Beta-alanine metabolism in Kingella denitrificans ATCC 33394
Subsystem of AGORA2 Kingella denitrificans ATCC 33394, a genome-scale metabolic model of Kingella denitrificans ATCC 33394, version 2.01. It holds 4 reactions and 2 genes.
Reactions are grouped by the subsystem they have in other AGORA2 strains.

- 4-Aminobutanal + H2O + NAD+ → 4-Aminobutanoate + 2 H+ + NADH in the cytoplasm. Aminobutyraldehyde Dehydrogenase (EC 1.2.1.-, 1.2.1.19, 1.2.1.3), encoded by HMPREF9098_RS03185. Rhea 19108; KEGG R02549; MetaNetX MNXR95191.
- 4-Aminobutanal + H2O + NADP+ ⇌ 4-Aminobutanoate + 2 H+ + NADPH in the cytoplasm. 4-Aminobutyraldehyde:nad[c]+ oxidoreductase (EC 1.2.1.3), encoded by HMPREF9098_RS03185. MetaNetX MNXR14923.
- L-aspartate + H+ → beta-alanine + CO2 in the cytoplasm. Aspartate 1-Decarboxylase (EC 4.1.1.11, 4.1.1.15), encoded by HMPREF9098_RS10545. Rhea 19500; KEGG R00489; MetaNetX MNXR96077.
- beta-Aminopropion aldehyde + H2O + NAD+ → beta-alanine + 2 H+ + NADH in the cytoplasm. Beta-Aminopropion Aldehyde:NAD+ Oxidoreductase, encoded by HMPREF9098_RS03185. MetaNetX MNXR95891.